Fluorobenzoate degradation - Rhodococcus pseudokoreensis
KEGG pathway rpsk00364
Organism: Rhodococcus pseudokoreensis (Prokaryotes > Bacteria > Actinomycetota > Rhodococcus)
Projected from a reference pathway through KEGG orthologs, so not all of it need apply to this organism.
Class: Metabolism > Xenobiotics biodegradation and metabolism

Reactions:
* 2-Bromomaleylacetate => 2-Maleylacetate. 2-Bromomaleylacetate + NADH + H+ <=> 2-Maleylacetate + NAD+ + Bromide (R07781, EC 1.3.1.32). Catalysed by maleylacetate reductase: JWS13_43390.
* Bromoxynil => 3,5-Dibromo-4-hydroxybenzamide. Bromoxynil + H2O <=> 3,5-Dibromo-4-hydroxybenzamide (R07780, EC 4.2.1.84). Catalysed by nitrile hydratase subunit alpha: nthA (JWS13_28110); nitrile hydratase subunit beta: nthB (JWS13_28115).
* 2-Fluorobenzoate => 2-Fluorocyclohexadiene-cis,cis-1,2-diol-1-carboxylate. 2-Fluorobenzoate + NADH + H+ + Oxygen <=> 2-Fluorocyclohexadiene-cis,cis-1,2-diol-1-carboxylate + NAD+ (R08100, EC 1.14.12.10). Catalysed by benzoate/toluate 1,2-dioxygenase subunit alpha: benA (JWS13_33435); benzoate/toluate 1,2-dioxygenase subunit beta: benB (JWS13_33430); benzoate/toluate 1,2-dioxygenase reductase component: JWS13_33425.
* 2-Fluorobenzoate => 6-Fluorocyclohexadiene-cis,cis-1,2-diol-1-carboxylate. 2-Fluorobenzoate + NADH + H+ + Oxygen <=> 6-Fluorocyclohexadiene-cis,cis-1,2-diol-1-carboxylate + NAD+ (R08101, EC 1.14.12.10). Catalysed by benzoate/toluate 1,2-dioxygenase subunit alpha: benA; benzoate/toluate 1,2-dioxygenase subunit beta: benB; benzoate/toluate 1,2-dioxygenase reductase component: JWS13_33425.
* 3-Fluorocatechol => 2-Fluoro-cis,cis-muconate. 3-Fluorocatechol + Oxygen <=> 2-Fluoro-cis,cis-muconate (R08114, EC 1.13.11.1). Catalysed by catechol 1,2-dioxygenase: catA (JWS13_32390), catA (JWS13_33485).
* 5-Fluoromuconolactone => 2-Maleylacetate. 5-Fluoromuconolactone + H2O <=> 2-Maleylacetate + Hydrofluoric acid (R08120, EC 3.1.1.45). Catalysed by carboxymethylenebutenolidase: JWS13_24780, JWS13_34045.
* 4-Fluorocatechol => 3-Fluoro-cis,cis-muconate. 4-Fluorocatechol + Oxygen <=> 3-Fluoro-cis,cis-muconate (R08115, EC 1.13.11.1). Catalysed by catechol 1,2-dioxygenase: catA.
* 3-Fluoro-cis,cis-muconate <=> 4-Fluoromuconolactone (R08116, EC 5.5.1.1). Catalysed by muconate cycloisomerase: JWS13_33490.
* 4-Fluoromuconolactone => 2-Maleylacetate. 4-Fluoromuconolactone + H2O <=> 2-Maleylacetate + Hydrofluoric acid (R08121, EC 3.1.1.45). Catalysed by carboxymethylenebutenolidase: JWS13_24780, JWS13_34045.
* 3-Fluorobenzoate => 3-Fluorocyclohexadiene-cis,cis-1,2-diol-1-carboxylate. 3-Fluorobenzoate + NADH + Oxygen + H+ <=> 3-Fluorocyclohexadiene-cis,cis-1,2-diol-1-carboxylate + NAD+ (R08108, EC 1.14.12.10). Catalysed by benzoate/toluate 1,2-dioxygenase subunit alpha: benA; benzoate/toluate 1,2-dioxygenase subunit beta: benB; benzoate/toluate 1,2-dioxygenase reductase component: JWS13_33425.
* 3-Fluorocyclohexadiene-cis,cis-1,2-diol-1-carboxylate => 3-Fluorocatechol. 3-Fluorocyclohexadiene-cis,cis-1,2-diol-1-carboxylate + NAD+ <=> 3-Fluorocatechol + NADH + CO2 + H+ (R08111, EC 1.3.1.25). Catalysed by dihydroxycyclohexadiene carboxylate dehydrogenase: JWS13_33420.
* 3-Fluorobenzoate => 5-Fluorocyclohexadiene-cis,cis-1,2-diol-1-carboxylate. 3-Fluorobenzoate + NADH + H+ + Oxygen <=> 5-Fluorocyclohexadiene-cis,cis-1,2-diol-1-carboxylate + NAD+ (R08109, EC 1.14.12.10). Catalysed by benzoate/toluate 1,2-dioxygenase subunit alpha: benA; benzoate/toluate 1,2-dioxygenase subunit beta: benB; benzoate/toluate 1,2-dioxygenase reductase component: JWS13_33425.
* 5-Fluorocyclohexadiene-cis,cis-1,2-diol-1-carboxylate => 4-Fluorocatechol. 5-Fluorocyclohexadiene-cis,cis-1,2-diol-1-carboxylate + NAD+ <=> 4-Fluorocatechol + NADH + CO2 + H+ (R08112, EC 1.3.1.25). Catalysed by dihydroxycyclohexadiene carboxylate dehydrogenase: JWS13_33420.
* 4-Fluorobenzoate => 4-Fluorocyclohexadiene-cis,cis-1,2-diol-1-carboxylate. 4-Fluorobenzoate + NADH + H+ + Oxygen <=> 4-Fluorocyclohexadiene-cis,cis-1,2-diol-1-carboxylate + NAD+ (R08110, EC 1.14.12.10). Catalysed by benzoate/toluate 1,2-dioxygenase subunit alpha: benA; benzoate/toluate 1,2-dioxygenase subunit beta: benB; benzoate/toluate 1,2-dioxygenase reductase component: JWS13_33425.
* 4-Fluorocyclohexadiene-cis,cis-1,2-diol-1-carboxylate => 4-Fluorocatechol. 4-Fluorocyclohexadiene-cis,cis-1,2-diol-1-carboxylate + NAD+ <=> 4-Fluorocatechol + NADH + CO2 + H+ (R08113, EC 1.3.1.25). Catalysed by dihydroxycyclohexadiene carboxylate dehydrogenase: JWS13_33420.
